Cadherin signaling - Anoplophora glabripennis (Asian longhorned beetle)
KEGG pathway agb04519
Organism: Anoplophora glabripennis (Asian longhorned beetle) (Eukaryotes > Animals > Insects > Coleoptera)
Projected from a reference pathway through KEGG orthologs, so not all of it need apply to this organism.

## Interactions and regulation (reference wiring, genes placed by orthology)
- The complex of Abi + HSPC300 + Hem + Sra-1 activates Arpc5 group (Arpc5, Arpc4, Arpc1, Arp3, Arp2, Arpc2, 108917921 [ARPC3]).
- Arpc5 group activates 108903448 [ACTB_G1] group (108903448 [ACTB_G1], 108908261 [ACTB_G1], 108909424 [ACTB_G1], 108915778 [ACTB_G1]).
- wg group (wg, Wnt6, Wnt10, 108909664 [WNT4], 108910583 [WNT5], 108915533 [WNT6], 108912888 [WNT7], 108906942 [WNT8], 108910690 [WNT11], 108909121 [WNT9]) activates the complex of arr + fz group (fz, 108910262 [FZD9_10], 108909394 [FZD5_8], 108913822 [FZD4]).
- The complex of arr + fz group activates dsh.
- dsh inhibits the complex of sgg + Axn + 108913937 [APC].
- 108904308 [CDH23] dissociates from p120ctn and 108910042 [CTNNB1].
- p120ctn activates Vav.
- p120ctn inhibits Rho1.
- Vav activates 108916043 [CDC42] and Rac1 group (Rac1, Mtl, 108903310 [RAC1], 108903602 [RAC1]).
- Rho1 activates 108909065 [ROCK1].
- 108909065 [ROCK1] indirectly activates 108913950 [IKBKA].
- 108913950 [IKBKA] activates 108911400 [NFKBIA]/108917026 [NFKBIA] by phosphorylation.
- 108911400 [NFKBIA]/108917026 [NFKBIA] dissociates from the complex of Rel + 108916217 [RELA].
- 108910042 [CTNNB1] indirectly activates 108910042 [CTNNB1].
- 108910042 [CTNNB1] dissociates from 108906254 [CTNNA]/108916921 [CTNNA].
- 108910042 [CTNNB1] activates the complex of pan + nej.
- 108906254 [CTNNA]/108916921 [CTNNA] inhibits 108913950 [IKBKA].
- sgg inhibits 108910042 [CTNNB1] by phosphorylation.
- Axn activates the complex of sgg + 108913937 [APC] + 108915004 [CSNK1A].
- 108904308 [CDH23] binds 108910042 [CTNNB1] and p120ctn.
- 108904308 [CDH23] activates Egfr, tor/Cad96Ca/108905147 [FGFR1] and 108905775 [IGF1R].
- p120ctn activates RhoGAPp190.
- RhoGAPp190 inhibits Rho1.
- 108910042 [CTNNB1] binds 108906254 [CTNNA]/108916921 [CTNNA].
- 108906254 [CTNNA]/108916921 [CTNNA] binds jub, 108903448 [ACTB_G1] group and 108917078 [AF6] group (108917078 [AF6], 108906087 [TJP1], 108904086 [VCL], 108910222 [ACTN1_4]).
- 108906254 [CTNNA]/108916921 [CTNNA] activates the complex of kibra + Mer.
- jub indirectly activates the complex of scalloped + yki.
- jub inhibits the complex of wts + mats.
- The complex of wts + mats inhibits the complex of scalloped + yki by phosphorylation.
- 108917078 [AF6] group binds 108903448 [ACTB_G1] group.
- kibra activates the complex of wts + mats.
- Mer activates the complex of sav + 108906768 [STK3].
- The complex of sav + 108906768 [STK3] activates wts by phosphorylation.
- Tao activates lic by phosphorylation.
- lic activates p38b by phosphorylation.
- p38b activates Tao.
- Egfr indirectly activates Ras64B/Ras85D/108905324 [MRAS].
- Dsor1 activates rl by phosphorylation.
- The complex of Abi + HSPC300 + Hem + Sra-1 activates Arpc5 group.
- 108903448 [ACTB_G1] group indirectly activates Grd group (Grd, Rdl, Lcch3, 108917287 [GABRA]).
- Sur-8 activates Ras64B/Ras85D/108905324 [MRAS].
- 108916412 [PCDH15] binds 108904308 [CDH23].
- 108904308 [CDH23] binds Sans/108910223 [USH1C].
- Sans/108910223 [USH1C] binds Myo31DF group (Myo31DF, Myo95E, 108912535 [MYO1], 108908365 [MYO7A], 108913007 [MYO7A]).
- 108904308 [CDH23] binds 108916412 [PCDH15].
- 108916412 [PCDH15] binds the complex of Tmhs/108910791 [LHFPL] + 108915699 [TMIE] + 108905807 [TMC]/108910641 [TMC]/108917456 [TMC] + Cib2.
- wg group activates the complex of arr + fz group.
- The complex of arr + fz group indirectly activates 108910042 [CTNNB1].
- 108910042 [CTNNB1] activates the complex of pan + nej.
- ds binds 108915977 [FAT4].
- 108915977 [FAT4] binds the complex of 108904661 [MPDZ] + sdt and Gug.
- stan binds the complex of stan + Vang.
- kug binds Gug, Abi group (Abi, Hem, Sra-1, HSPC300) and ena.
- Vang activates 108910710 [PRICKLE].
- 108910583 [WNT5]/108910690 [WNT11] activates the complex of stan + fz group.
- The complex of stan + fz group activates dsh.
- dsh activates DAAM.
- dsh indirectly activates Rac1 group.
- DAAM dissociates from Rho1.
- Rho1 indirectly activates bsk.
- Rac1 group indirectly activates bsk.

## Genes
- 108904308: cadherin-related tumor suppressor [K06813]
- p120ctn (108905221): catenin delta-2 isoform X1 [K23491]
- Vav (108913611): protein vav [K05730]
- 108916043: cdc42 homolog [K04393]
- 108903310: ras-like GTP-binding protein RhoL [K04392]
- 108903602: ras-like GTP-binding protein RhoL [K04392]
- Rac1 (108909622): ras-related protein Rac1 [K04392]
- Mtl (108910013): ras-related C3 botulinum toxin substrate 1 [K04392]
- Rho1 (108908151): ras-like GTP-binding protein Rho1 [K04513]
- 108909065: rho-associated protein kinase 1 isoform X1 [K04514; EC 2.7.11.39]
- 108910042: armadillo segment polarity protein isoform X1 [K02105]
- 108909664: protein Wnt-1-like [K00408]
- 108910583: protein Wnt-5b-like [K00444]
- Wnt6 (108909120): protein Wnt-6 [K00445]
- 108915533: protein Wnt-6 [K00445]
- 108912888: protein Wnt-2-like [K00572]
- 108906942: protein Wnt-8b-like [K00714]
- 108909121: protein Wnt-4-like [K01064]
- Wnt10 (108917929): protein Wnt-10a [K01357]
- 108910690: protein Wnt-11b-2-like [K01384]
- wg (108909122): protein Wnt-1 isoform X1 [K03209]
- 108913822: frizzled-4 [K02354]
- 108909394: frizzled-2 [K02375]
- fz (108903612): frizzled-2 [K02432]
- 108910262: frizzled-4 [K02842]
- arr (108912003): low-density lipoprotein receptor-related protein 6 isoform X1 [K03068]
- dsh (108907001): segment polarity protein dishevelled homolog DVL-3 isoform X1 [K02353]
- sgg (108911124): glycogen synthase kinase-3 beta isoform X1 [K03083; EC 2.7.11.26]
- Axn (108903951): axin-1 [K02157]
- 108913937: adenomatous polyposis coli protein isoform X1 [K02085]
- pan (108911640): protein pangolin, isoforms A/H/I/S-like isoform X1 [K04491]
- nej (108911742): CREB-binding protein isoform X1 [K04498; EC 2.3.1.48]
- 108906254: catenin alpha-like [K05691]
- 108916921: catenin alpha [K05691]
- 108913950: inhibitor of nuclear factor kappa-B kinase subunit alpha-like isoform X1 [K04467; EC 2.7.11.10]
- 108911400: NF-kappa-B inhibitor cactus-like [K04734]
- 108917026: NF-kappa-B inhibitor cactus isoform X1 [K04734]
- 108916217: embryonic polarity protein dorsal-like [K04735]
- Rel (108906876): nuclear factor NF-kappa-B p110 subunit isoform X1 [K02580]
- kibra (108906489): protein kibra [K16685]
- Mer (108903169): merlin [K16684]
- mats (108913143): MOB kinase activator-like 1 [K06685]
- wts (108917452): serine/threonine-protein kinase Warts [K08791; EC 2.7.11.1]
- 108906768: serine/threonine-protein kinase 3-like [K04412]
- sav (108915279): protein salvador homolog 1 [K16686]
- yki (108906820): transcriptional coactivator YAP1-A isoform X1 [K16687]
- scalloped (108904470): transcriptional enhancer factor TEF-1 isoform X1 [K09448]
- jub (108916046): LIM domain-containing protein jub isoform X1 [K16682]
- 108903448: actin, cytoplasmic A3a [K05692]
- 108908261: actin, muscle-like [K05692]
- 108909424: actin-3-like [K05692]
- 108915778: actin, muscle [K05692]
- 108917078: afadin isoform X1 [K05702]
- 108906087: tight junction protein ZO-1 isoform X1 [K05701]
- 108904086: vinculin isoform X1 [K05700]
- 108910222: alpha-actinin, sarcomeric isoform X1 [K05699]
- RhoGAPp190 (108914319): rho GTPase-activating protein 190 [K05732]
- Egfr (108907320): epidermal growth factor receptor isoform X1 [K04361; EC 2.7.10.1]
- 108905147: tyrosine kinase receptor Cad96Ca-like [K04362; EC 2.7.10.1]
- tor (108908858): tyrosine-protein kinase receptor torso isoform X1 [K04362; EC 2.7.10.1]
- Cad96Ca (108912100): tyrosine kinase receptor Cad96Ca [K04362; EC 2.7.10.1]
- 108905775: receptor-type guanylate cyclase gcy-12-like [K05087; EC 2.7.10.1]
- Ras85D (108913361): ras-like protein 1 [K07827]
- 108905324: ras-related protein M-Ras [K07831]
- Ras64B (108909771): ras-like protein 2 [K07830]
- Dsor1 (108914693): dual specificity mitogen-activated protein kinase kinase dSOR1 [K04368; EC 2.7.12.2]
- rl (108917688): mitogen-activated protein kinase 1 [K04371; EC 2.7.11.24]
- Sur-8 (108911812): leucine-rich repeat protein soc-2 homolog [K19613]
- 14-3-3zeta (108907439): 14-3-3 protein zeta isoform X1 [K16197]
- 14-3-3epsilon (108904087): 14-3-3 protein epsilon [K06630]
- Hem (108906853): membrane-associated protein Hem [K05750]
- Abi (108903820): abl interactor 2 [K05751]
- Sra-1 (108916981): cytoplasmic FMR1-interacting protein [K05749]
- HSPC300 (108911981): probable protein BRICK1-A [K05752]
- Arp2 (108905585): actin-related protein 2 [K17260]
- Arp3 (108913739): actin-related protein 3 [K18584]
- Arpc1 (108909996): actin-related protein 2/3 complex subunit 1A isoform X1 [K05757]
- Arpc2 (108904913): probable actin-related protein 2/3 complex subunit 2 [K05758]
- 108917921: actin-related protein 2/3 complex subunit 3 [K05756]
- Arpc4 (108906679): actin-related protein 2/3 complex subunit 4 [K05755]
- Arpc5 (108909449): actin-related protein 2/3 complex subunit 5 [K05754]
- 108908870: focal adhesion kinase 1 isoform X1 [K05725; EC 2.7.10.2]
- 108915004: casein kinase I isoform X1 [K08957; EC 2.7.11.1]
- 108903817: disintegrin and metalloproteinase domain-containing protein 10 [K06704; EC 3.4.24.81]
- kuz (108906840): disintegrin and metalloproteinase domain-containing protein 10 isoform X1 [K06704; EC 3.4.24.81]
- 108904840: presenilin homolog [K04505; EC 3.4.23.-]
- 108908030: gamma-secretase subunit pen-2 [K06170]
- 108903872: nicastrin [K06171]
- aph-1 (108903584): gamma-secretase subunit Aph-1 [K06172]
- 108905432: serine/threonine-protein phosphatase PP1-gamma catalytic subunit B isoform X1 [K06269; EC 3.1.3.16]
- 108906753: serine/threonine-protein phosphatase alpha-2 isoform [K06269; EC 3.1.3.16]
- 108909028: serine/threonine-protein phosphatase PP1-beta catalytic subunit [K06269; EC 3.1.3.16]
- 108916123: tyrosine-protein kinase Dnt-like [K05128; EC 2.7.10.1]
- dnt (108917008): tyrosine-protein kinase Drl [K05128; EC 2.7.10.1]
- Tao (108908759): serine/threonine-protein kinase Tao isoform X1 [K04429; EC 2.7.11.1]
- lic (108911256): dual specificity mitogen-activated protein kinase kinase 3 [K04432; EC 2.7.12.2]
- p38b (108912416): mitogen-activated protein kinase 14B [K04441; EC 2.7.11.24]
- Grd (108911624): gamma-aminobutyric acid receptor alpha-like [K05175]
- 108917287: gamma-aminobutyric acid receptor subunit alpha-2 isoform X1 [K05175]
- Rdl (108905607): gamma-aminobutyric acid receptor subunit beta [K05181]
- Lcch3 (108917028): gamma-aminobutyric acid receptor subunit beta-like [K05181]
- 108916412: cadherin-99C [K16500]
- 108910223: harmonin isoform X1 [K21877]
- Sans (108914131): ankyrin repeat and SAM domain-containing protein 4B [K21878]
- 108908365: myosin-VIIa [K10359]
- 108913007: myosin-VIIa [K10359]
- Myo31DF (108904210): myosin-IA isoform X1 [K10356]
- 108912535: myosin-IB [K10356]
- Myo95E (108916171): unconventional myosin-Ib [K10356]
- Tmhs (108907897): LHFPL tetraspan subfamily member 3 protein [K23893]
- 108910791: LHFPL tetraspan subfamily member 2a protein [K23893]
- 108915699: transmembrane inner ear expressed protein [K23907]
- 108905807: transmembrane channel-like protein 3 [K21988]
- 108910641: transmembrane channel-like protein 3 isoform X1 [K21988]
- 108917456: transmembrane channel-like protein 7 [K21988]
- Cib2 (108916799): calcium and integrin-binding family member 2 [K23837]
- ds (108912501): protein dachsous [K16507]
- 108915977: cadherin-related tumor suppressor [K16669]
- 108904661: uncharacterized protein LOC108904661 [K06095]
- sdt (108906156): MAGUK p55 subfamily member 5-A [K06091]
- Gug (108904280): arginine-glutamic acid dipeptide repeats protein isoform X1 [K05628]
- kug (108910365): fat-like cadherin-related tumor suppressor homolog isoform X1 [K16506]
- ena (108903830): protein enabled isoform X1 [K05746]
- stan (108905308): protocadherin-like wing polarity protein stan [K04600]
- Vang (108909548): vang-like protein 2 [K04510]
- 108910710: protein prickle-like [K04511]
- DAAM (108906143): disheveled-associated activator of morphogenesis 1 [K04512]
- bsk (108903975): stress-activated protein kinase JNK isoform X1 [K04440; EC 2.7.11.24]
